Propanoate metabolism - Sphingobium sp. TKS
KEGG pathway spht00640
Organism: Sphingobium sp. TKS (Prokaryotes > Bacteria > Alphaproteobacteria > Sphingobium)
Genes are placed on KEGG's reference pathway by orthology. The organism may not use every step.
Class: Metabolism > Carbohydrate metabolism

[Propanoyl-CoA metabolism, propanoyl-CoA => succinyl-CoA (module M00741, complete in this genome)]
1) Propanoyl-CoA => (S)-Methylmalonyl-CoA. ATP + Propanoyl-CoA + HCO3- <=> ADP + Orthophosphate + (S)-Methylmalonyl-CoA (R01859, EC 6.4.1.3). Catalysed by propionyl-CoA carboxylase alpha subunit: K426_09240; propionyl-CoA carboxylase beta subunit: K426_09220.
2) (S)-Methylmalonyl-CoA <=> (R)-Methylmalonyl-CoA. (R)-Methylmalonyl-CoA <=> (S)-Methylmalonyl-CoA (R02765, EC 5.1.99.1). Catalysed by methylmalonyl-CoA/ethylmalonyl-CoA epimerase: K426_09225, K426_23979.
3) (R)-Methylmalonyl-CoA <=> Succinyl-CoA (R00833, EC 5.4.99.2). Catalysed by methylmalonyl-CoA mutase: K426_09230.

[Further reactions]
  Propenoyl-CoA <=> 3-Hydroxypropionyl-CoA. 3-Hydroxypropionyl-CoA <=> Propenoyl-CoA + H2O (R03045, EC 4.2.1.17). Catalysed by enoyl-CoA hydratase: K426_14135; 3-hydroxyacyl-CoA dehydrogenase / enoyl-CoA hydratase / 3-hydroxybutyryl-CoA epimerase: K426_14165, K426_23904.
  3-Oxopropanoate => Acetyl-CoA. 3-Oxopropanoate + CoA + NAD+ <=> Acetyl-CoA + CO2 + NADH + H+ (R00705, EC 1.2.1.18, 1.2.1.27). Catalysed by malonate-semialdehyde dehydrogenase (acetylating) / methylmalonate-semialdehyde dehydrogenase: K426_22059.
  3-Oxopropanoate => Acetyl-CoA. 3-Oxopropanoate + CoA + NADP+ <=> Acetyl-CoA + CO2 + NADPH + H+ (R00706, EC 1.2.1.18). Catalysed by malonate-semialdehyde dehydrogenase (acetylating) / methylmalonate-semialdehyde dehydrogenase: K426_22059.
  (Z)-But-2-ene-1,2,3-tricarboxylate <=> (2S,3R)-3-Hydroxybutane-1,2,3-tricarboxylate. (2S,3R)-3-Hydroxybutane-1,2,3-tricarboxylate <=> (Z)-But-2-ene-1,2,3-tricarboxylate + H2O (R04425, EC 4.2.1.99). Catalysed by aconitate hydratase A / 2-methylisocitrate dehydratase: K426_14545.
  (2S,3R)-3-Hydroxybutane-1,2,3-tricarboxylate <=> Succinate. (2S,3R)-3-Hydroxybutane-1,2,3-tricarboxylate <=> Pyruvate + Succinate (R00409, EC 4.1.3.30). Catalysed by isocitrate/methylisocitrate lyase: K426_06345.
  Propanoyl-CoA <=> Propionyladenylate. Propionyladenylate + CoA <=> AMP + Propanoyl-CoA (R00926, EC 6.2.1.1). Catalysed by acetyl-CoA synthetase: K426_15145, K426_20110, K426_23314, K426_25179.
  Propionyladenylate <=> Propanoate. ATP + Propanoate <=> Diphosphate + Propionyladenylate (R01354, EC 6.2.1.1). Catalysed by acetyl-CoA synthetase: K426_15145, K426_20110, K426_23314, K426_25179.
  Propanoyl phosphate <=> Propanoyl-CoA. Propanoyl-CoA + Orthophosphate <=> Propanoyl phosphate + CoA (R00921, EC 2.3.1.8). Catalysed by phosphate acetyltransferase: K426_10260, K426_19275.
  Thiamin diphosphate + 2-Oxobutanoate => 2-(alpha-Hydroxypropyl)thiamine diphosphate. 2-Oxobutanoate + Thiamin diphosphate <=> 2-(alpha-Hydroxypropyl)thiamine diphosphate + CO2 (R10996, EC 1.2.4.4). Catalysed by 2-oxoisovalerate dehydrogenase E1 component subunit alpha: K426_07820; 2-oxoisovalerate dehydrogenase E1 component subunit beta: K426_07825.
  2-(alpha-Hydroxypropyl)thiamine diphosphate + Enzyme N6-(lipoyl)lysine <=> Enzyme N6-(S-propyldihydrolipoyl)lysine + Thiamin diphosphate (R10997, EC 1.2.4.4). Catalysed by 2-oxoisovalerate dehydrogenase E1 component subunit alpha: K426_07820; 2-oxoisovalerate dehydrogenase E1 component subunit beta: K426_07825.
  Enzyme N6-(S-propyldihydrolipoyl)lysine => Enzyme N6-(dihydrolipoyl)lysine + Propanoyl-CoA. Propanoyl-CoA + Enzyme N6-(dihydrolipoyl)lysine <=> CoA + Enzyme N6-(S-propyldihydrolipoyl)lysine (R10998, EC 2.3.1.168). Catalysed by 2-oxoisovalerate dehydrogenase E2 component (dihydrolipoyl transacylase): K426_07830.
  Enzyme N6-(dihydrolipoyl)lysine => Enzyme N6-(lipoyl)lysine. Enzyme N6-(dihydrolipoyl)lysine + NAD+ <=> Enzyme N6-(lipoyl)lysine + NADH + H+ (R07618, EC 1.8.1.4). Catalysed by dihydrolipoyl dehydrogenase: K426_14080, K426_14860.
  Propanoate <=> Propanoyl phosphate. ATP + Propanoate <=> ADP + Propanoyl phosphate (R01353, EC 2.7.2.1). Catalysed by acetate kinase: K426_10255, K426_19270.
  Acetyl-CoA => Malonyl-CoA. ATP + Acetyl-CoA + HCO3- <=> ADP + Orthophosphate + Malonyl-CoA (R00742, EC 6.4.1.2). Catalysed by acetyl-CoA carboxylase, biotin carboxylase subunit: K426_06640; acetyl-CoA carboxylase carboxyl transferase subunit alpha: K426_06875; acetyl-CoA carboxylase carboxyl transferase subunit beta: K426_13090; acetyl-CoA carboxylase biotin carboxyl carrier protein: K426_06645.
  (S)-Methylmalonate semialdehyde => Propanoyl-CoA. (S)-Methylmalonate semialdehyde + CoA + NAD+ <=> Propanoyl-CoA + CO2 + NADH + H+ (R00935, EC 1.2.1.27). Catalysed by malonate-semialdehyde dehydrogenase (acetylating) / methylmalonate-semialdehyde dehydrogenase: K426_22059.
  Succinate <=> Succinyl-CoA. ATP + Succinate + CoA <=> ADP + Orthophosphate + Succinyl-CoA (R00405, EC 6.2.1.5). Catalysed by succinyl-CoA synthetase alpha subunit: K426_14875; succinyl-CoA synthetase beta subunit: sucC (K426_07310).

[Modules complete in this genome]
  Propanoyl-CoA metabolism, propanoyl-CoA => succinyl-CoA (M00741)
